MapMan bin: Carbohydrate metabolism > sucrose metabolism > biosynthesis > cytosolic phosphoglucose isomerase
Species: Chara braunii
Database: MapMan bin assignment (PLAZA 5.0)
Identifier: 3.1.2.4
Parent bin: Carbohydrate metabolism > sucrose metabolism > biosynthesis

Genes assigned to this bin (2):
- CBR_g3932
- CBR_g52178
